Amino acids and related molecules in Lactobacillus crustorum MN047
Subsystem of EMBL GEMs Lactobacillus crustorum MN047, a genome-scale metabolic model of Lactobacillus crustorum MN047. It holds 8 reactions and 6 genes.
The model file names no subsystems; reactions are grouped by the subsystem or pathway that their identifiers have in BiGG, VMH, KEGG or MetaCyc, so a group may be only a fragment of its pathway.

1. Tetrahydrodipicolinate acetyltransferase, EC 2.3.1.-, 2.3.1.89
   Acetyl-CoA + H2O + 2,3,4,5-Tetrahydrodipicolinate -> CoA + N Acetyl L 2 amino 6 oxopimelate  (cytosol)
   Genes: WP_057867767.1

2. Acetyl L L diaminopimelate aminotransferase
   L-Glutamate + N Acetyl L 2 amino 6 oxopimelate -> 2-Oxoglutarate + N6 Acetyl LL 2 6 diaminopimelate  (cytosol)
   Genes: WP_057867292.1

3. N6 acetyl LL 2 6 diaminoheptanedioate amidohydrolase
   H2O + N6 Acetyl LL 2 6 diaminopimelate <-> LL-2,6-Diaminoheptanedioate + Acetate  (cytosol)
   Genes: WP_057867766.1

4. Tryptophanase  L cysteine, EC 4.4.1.1, 4.4.1.28, 4.4.1.8
   L-Cysteine + H2O -> H+ + Hydrogen sulfide + Ammonium + Pyruvate  (cytosol)
   Genes: WP_075888222.1

5. L methionine R oxide reductase  trdrd
   Reduced thioredoxin + L methionine R oxide -> H2O + L-Methionine + Oxidized thioredoxin  (cytosol)
   Genes: WP_057866847.1

6. L methionine R oxide  H2O2
   Hydrogen peroxide + L-Methionine -> H2O + L methionine R oxide  (cytosol)
   Genes: WP_057866847.1

7. L methionine S oxide reductase  H2O2
   Hydrogen peroxide + L-Methionine -> H2O + L Methionine S oxide  (cytosol)
   Genes: WP_075887656.1

8. L methionine S oxide reductase  trdrd, EC 1.8.4.13, 1.8.4.14
   Reduced thioredoxin + L Methionine S oxide -> H2O + L-Methionine + Oxidized thioredoxin  (cytosol)
   Genes: WP_075887656.1